L-homocysteine biosynthesis in Martinezella paranaensis

Class: Amino-acid biosynthesis. Proteins placed by automatic annotation (unreviewed entries).

Sub-pathway: L-homocysteine from S-adenosyl-L-homocysteine
Step 1 of 1: adenosylhomocysteinase (EC 3.13.2.1). Genes: ahcY (GGD50_005514, A0A7W8XWI1)
  S-adenosyl-L-homocysteine + H2O = L-homocysteine + adenosine [RHEA:21708]
